Inorganic Ion Transport and Metabolism in Provencibacterium massiliense Marseille P2780
Subsystem of EMBL GEMs Provencibacterium massiliense Marseille P2780, a genome-scale metabolic model of Provencibacterium massiliense Marseille P2780. It holds 26 reactions and 12 genes.
The model file names no subsystems; reactions are grouped by the subsystem or pathway that their identifiers have in BiGG, VMH, KEGG or MetaCyc, so a group may be only a fragment of its pathway.

1. FMNH2-dependent monooxygenase (methanesulfonate), EC 1.14.14.5
   Reduced FMN + Methanesulfonate + O2 → Formaldehyde + FMN + H+ + H2O + Sulfite  (cytosol)

2. Fe-enterobactin transport via ABC system (periplasm), EC 3.6.3.34
   ATP [cytosol] + H2O [cytosol] + Fe-enterobactin [periplasm] → ADP [cytosol] + Fe-enterobactin [cytosol] + H+ [cytosol] + Phosphate [cytosol]

3. Fe-enterobactin reduction (Fe(III)-unloading)
   FADH2 + 2 Fe-enterobactin → 2 Enterochelin + FAD + 2 Fe2+ + 2 H+  (cytosol)

4. Iron (Fe+2) transport out via proton antiport (periplasm)
   Fe2+ [cytosol] + H+ [periplasm] → H+ [cytosol] + Fe2+ [periplasm]
   Genes: WP_079699994.1

5. Iron (II) transport via ABC system (periplasm)
   ATP [cytosol] + H2O [cytosol] + Fe2+ [periplasm] → ADP [cytosol] + Fe2+ [cytosol] + H+ [cytosol] + Phosphate [cytosol]
   Genes: WP_079698304.1 or WP_079698418.1 or WP_079699165.1

6. Iron (+2) transport in via permease (no H+)
   Fe2+ [periplasm] → Fe2+ [cytosol]
   Genes: WP_079700458.1

7. Ferroxidase, EC 1.16.3.1
   4 Fe2+ + 4 H+ + O2 → 4 Fe3+ + 2 H2O  (periplasm)

8. Enterochelin transport (secretion periplasm)
   Enterochelin [periplasm] + H+ [periplasm] → H+ [cytosol] + Enterochelin [extracellular space]

9. Potassium transport in via proton symport (periplasm)
   H+ [periplasm] + Potassium [periplasm] → H+ [cytosol] + Potassium [cytosol]
   Genes: WP_079700011.1

10. Magnesium (Mg+2) ABC transporter (ubtake, periplasm), EC 3.6.3.2
   ATP [cytosol] + H2O [cytosol] + Magnesium [periplasm] → ADP [cytosol] + H+ [cytosol] + Magnesium [cytosol] + Phosphate [cytosol]
   Genes: WP_079698699.1 or WP_079698869.1 or WP_079699188.1

11. Ammonia reversible transport (periplasm)
   Ammonium [periplasm] ⇌ Ammonium [cytosol]
   Genes: none (spontaneous)

12. O2 transport via diffusion (periplasm)
   O2 [periplasm] ⇌ O2 [cytosol]
   Genes: none (spontaneous)

13. Phosphate reversible transport via symport (periplasm)
   H+ [periplasm] + Phosphate [periplasm] ⇌ H+ [cytosol] + Phosphate [cytosol]
   Genes: WP_079698083.1

14. Cadmium (Cd+2) transport out via proton antiport (periplasm)
   Cadmium [cytosol] + H+ [periplasm] → H+ [cytosol] + Cadmium [periplasm]
   Genes: WP_079699994.1

15. Cadmium (+2) transport in via permease (no H+)
   Cadmium [periplasm] → Cadmium [cytosol]
   Genes: WP_079700458.1

16. Cobalt (Co+2) transport out via proton antiport (periplasm)
   Co2+ [cytosol] + H+ [periplasm] → H+ [cytosol] + Co2+ [periplasm]
   Genes: WP_079699994.1

17. Cobalt transport in via permease (no H+)
   Co2+ [periplasm] → Co2+ [cytosol]
   Genes: WP_079700458.1

18. Copper (Cu+2) ABC transporter (periplasm), EC 3.6.3.4
   ATP [cytosol] + Cu2+ [cytosol] + H2O [cytosol] → ADP [cytosol] + H+ [cytosol] + Phosphate [cytosol] + Cu2+ [periplasm]
   Genes: WP_079700384.1

19. Copper transport in via permease (no H+)
   Cu2+ [periplasm] → Cu2+ [cytosol]
   Genes: WP_079700458.1

20. Manganese (Mn+2) transport out via proton antiport (periplasm)
   Mn2+ [cytosol] + H+ [periplasm] → H+ [cytosol] + Mn2+ [periplasm]
   Genes: WP_079699994.1

21. Manganese transport in via permease (no H+)
   Mn2+ [periplasm] → Mn2+ [cytosol]
   Genes: WP_079700458.1

22. Nickle (Ni+2) transport out via proton antiport (periplasm)
   Nickel [cytosol] + H+ [periplasm] → H+ [cytosol] + Nickel [periplasm]
   Genes: WP_079699994.1

23. Nickel transport via ABC system (uptake, periplasm), EC 3.6.3.24
   ATP [cytosol] + H2O [cytosol] + Nickel [periplasm] → ADP [cytosol] + H+ [cytosol] + Nickel [cytosol] + Phosphate [cytosol]

24. Zinc (Zn+2) ABC transporter, efflux (periplasm), EC 3.6.3.5
   ATP [cytosol] + H2O [cytosol] + Zinc [cytosol] → ADP [cytosol] + H+ [cytosol] + Phosphate [cytosol] + Zinc [periplasm]
   Genes: WP_079698308.1

25. Zinc transport in via permease (no H+)
   Zinc [periplasm] → Zinc [cytosol]
   Genes: WP_079700458.1

26. Zinc (Zn+2) transport out via proton antiport (periplasm)
   Zinc [cytosol] + H+ [periplasm] → H+ [cytosol] + Zinc [periplasm]
   Genes: WP_079699994.1

Genes: WP_079699994.1, WP_079700458.1, WP_079700384.1, WP_079698304.1, WP_079698418.1, WP_079699165.1, WP_079700011.1, WP_079698699.1, WP_079698869.1, WP_079699188.1, WP_079698083.1, WP_079698308.1